Organism: Arabis alpina. Proteins placed by automatic annotation (unreviewed entries).

Other members. Genes: AALP_Aa4g223000 (A0A087H4W9)

Pathway: biotin biosynthesis (cofactor biosynthesis) in Arabis alpina.
